A KEGG organism pathway
Organism: Propithecus coquereli (Coquerel's sifaka) (Eukaryotes > Animals > Mammals > Primates)
The steps and any description are KEGG's general ones. This genome's genes are matched to them by orthology.

Interactions and regulation (reference wiring, genes placed by orthology):
  Key: -> activation, -| inhibition, => induced expression, =| repressed expression, --- binding, -+- dissociation, ..> indirect effect, -/- lost interaction, ... state change.
  SP1 --- ZBTB17
  CEBPA => PER2
  LYL1 --- TCF3
  SPI1 => CD14; 105823085 [ITGAM]; 105821782 [FCGR1A]
  RXRA/RXRB/RXRG --- PPARG
  SIN3A --- NCOR1
  NFKBIZ --- NFKB1/RELA

Genes:
  BCL2L1 (105804942): bcl-2-like protein 1 [K04570]
  IL2RB (105805206): interleukin-2 receptor subunit beta isoform X1 [K05069]
  NR4A3 (105805387): nuclear receptor subfamily 4 group A member 3 [K08559]
  PROM1 (105805517): prominin-1 [K06532]
  105805631: uncharacterized protein LOC105805631 [K11253]
  105805634: uncharacterized protein LOC105805634 [K11253]
  105805653: histone H3.1 [K11253]
  105805675: histone H3.1 [K11253]
  105805676: histone H3.1 [K11253]
  105805701: histone H3.1 [K11253]
  105805720: histone H3.1-like [K11253]
  105805725: histone H3.1 [K11253]
  PDGFA (105806045): platelet-derived growth factor subunit A isoform X1 [K04359]
  REL (105806103): proto-oncogene c-Rel isoform X1 [K09254]
  MEIS1 (105806153): homeobox protein Meis1 isoform X1 [K15613]
  CDKN2C (105806281): cyclin-dependent kinase 4 inhibitor C [K06622]
  RXRG (105806416): retinoic acid receptor RXR-gamma isoform X1 [K08526]
  CD86 (105806444): T-lymphocyte activation antigen CD86 [K05413]
  PBX1 (105806461): pre-B-cell leukemia transcription factor 1 isoform X1 [K09355]
  CDK9 (105806571): cyclin-dependent kinase 9 [K02211; EC 2.7.11.22, 2.7.11.23]
  PBX3 (105806665): pre-B-cell leukemia transcription factor 3 isoform X1 [K15610]
  ID2 (105806746): DNA-binding protein inhibitor ID-2 [K17693]
  105806777: histone H3.3-like [K11253]
  TMPRSS2 (105806852): transmembrane protease serine 2 [K09633; EC 3.4.21.122]
  ERG (105806898): transcriptional regulator ERG isoform X1 [K09435]
  CD40 (105807125): tumor necrosis factor receptor superfamily member 5 isoform X1 [K03160]
  MMP9 (105807166): matrix metalloproteinase-9 [K01403; EC 3.4.24.35]
  SIN3A (105807261): paired amphipathic helix protein Sin3a [K11644]
  PML (105807294): protein PML isoform X1 [K10054; EC 2.3.2.-]
  HOXA11 (105807338): homeobox protein Hox-A11 [K21951]
  HOXA10 (105807368): homeobox protein Hox-A10 [K17443]
  HOXA9 (105807369): homeobox protein Hox-A9 [K21950]
  PTCRA (105807417): pre T-cell antigen receptor alpha [K06056]
  H3F3C (105807601): histone H3.3C [K11253]
  LYL1 (105807869): protein lyl-1 [K15604]
  BCL6 (105808047): B-cell lymphoma 6 protein isoform X1 [K15618]
  105808070: histone H3.3-like [K11253]
  H3-4 (105808152): histone H3.1 [K11253]
  SS18 (105808188): protein SSXT [K15623]
  ETV5 (105808246): ETS translocation variant 5 [K15593]
  IL1R2 (105808352): interleukin-1 receptor type 2 [K04387]
  HMGA2 (105808390): high mobility group protein HMGI-C isoform X1 [K09283]
  TSPAN7 (105808446): tetraspanin-7 [K06571]
  FLT1 (105808489): vascular endothelial growth factor receptor 1 [K05096; EC 2.7.10.1]
  HDAC1 (105808587): histone deacetylase 1 [K06067; EC 3.5.1.98]
  PAX3 (105808757): paired box protein Pax-3 isoform X1 [K09381]
  FEV (105808773): protein FEV [K09437]
  KDM6A (105809060): lysine-specific demethylase 6A isoform X1 [K11447; EC 1.14.11.68]
  MLF1 (105809115): myeloid leukemia factor 1 isoform X1 [K15622]
  BAX (105809316): apoptosis regulator BAX [K02159]
  RUNX1T1 (105809783): protein CBFA2T1 isoform X1 [K10053]
  IGF1R (105809892): insulin-like growth factor 1 receptor [K05087; EC 2.7.10.1]
  FOXO1 (105809929): forkhead box protein O1 [K07201]
  CCNA1 (105810131): cyclin-A1 [K06627]
  EWSR1 (105810189): RNA-binding protein EWS isoform X1 [K13209]
  BMI1 (105810344): polycomb complex protein BMI-1 isoform X1 [K11459]
  H3F3A (105810395): histone H3.3 isoform X1 [K11253]
  KLF3 (105810508): Krueppel-like factor 3 isoform X1 [K15605]
  TGFBR2 (105810553): TGF-beta receptor type-2 isoform X1 [K04388; EC 2.7.11.30]
  MEF2C (105810741): myocyte-specific enhancer factor 2C isoform X1 [K04454]
  HDAC2 (105811004): LOW QUALITY PROTEIN: histone deacetylase 2 [K06067; EC 3.5.1.98]
  SPI1 (105811046): transcription factor PU.1 isoform X1 [K09438]
  DDB2 (105811078): DNA damage-binding protein 2 [K10140]
  ELANE (105811217): neutrophil elastase [K01327; EC 3.4.21.37]
  DOT1L (105811277): histone-lysine N-methyltransferase, H3 lysine-79 specific isoform X1 [K11427; EC 2.1.1.360]
  TCF3 (105811283): transcription factor E2-alpha isoform X1 [K09063]
  MYC (105811323): myc proto-oncogene protein [K04377]
  105811620: defensin, alpha [K05230]
  105811621: defensin, alpha [K05230]
  105811622: defensin, alpha [K05230]
  GADD45B (105811966): growth arrest and DNA damage-inducible protein GADD45 beta [K04402]
  MLLT1 (105811977): protein ENL isoform X1 [K15187]
  ETV7 (105812194): LOW QUALITY PROTEIN: transcription factor ETV7 [K03211]
  CDKN1A (105812249): cyclin-dependent kinase inhibitor 1 [K06625]
  IGFBP3 (105812488): insulin-like growth factor-binding protein 3 [K10138]
  CEBPA (105812560): CCAAT/enhancer-binding protein alpha [K09055]
  105812697: histone H3.3-like [K11253]
  AFF1 (105812702): AF4/FMR2 family member 1 isoform X1 [K15184]
  GZMB (105812752): granzyme B [K01353; EC 3.4.21.79]
  105812777: E3 ubiquitin-protein ligase Mdm2 [K06643; EC 2.3.2.27]
  BAIAP3 (105813080): BAI1-associated protein 3 isoform X1 [K15621]
  PTK2 (105813423): focal adhesion kinase 1 [K05725; EC 2.7.10.2]
  MAF (105813456): transcription factor Maf [K09035]
  MPO (105813680): myeloperoxidase [K10789; EC 1.11.2.2]
  TAF15 (105813869): TATA-binding protein-associated factor 2N [K14651]
  PER2 (105813986): period circadian protein homolog 2 isoform X1 [K02633]
  105814175: T cell receptor alpha chain V region [K10784]
  CEBPE (105814323): CCAAT/enhancer-binding protein epsilon [K10051]
  SPINT1 (105814517): kunitz-type protease inhibitor 1 isoform X1 [K15619]
  WT1 (105814567): Wilms tumor protein isoform X1 [K09234]
  LMO2 (105814611): rhombotin-2 isoform X1 [K15612]
  TLX3 (105814651): T-cell leukemia homeobox protein 3 [K15607]
  105814728: bcl-2-like protein 1 isoform X1 [K04570]
  FLT3 (105814785): receptor-type tyrosine-protein kinase FLT3 [K05092; EC 2.7.10.1]
  BCL11B (105814960): B-cell lymphoma/leukemia 11B isoform X1 [K22046]
  IGF1 (105815122): insulin-like growth factor I [K05459]
  ETV1 (105815145): ETS translocation variant 1 isoform X1 [K09431]
  CCNA2 (105815267): cyclin-A2 [K06627]
  CCNT2 (105815387): cyclin-T2 isoform X1 [K15188]
  ATF1 (105815792): cyclic AMP-dependent transcription factor ATF-1 isoform X1 [K09053]
  NCOR1 (105816094): nuclear receptor corepressor 1 isoform X1 [K04650]
  HPGD (105816292): 15-hydroxyprostaglandin dehydrogenase [NAD(+)] isoform X1 [K00069; EC 1.1.1.141]
  FLI1 (105816296): Friend leukemia integration 1 transcription factor isoform X1 [K09436]
  DDIT3 (105816363): DNA damage-inducible transcript 3 protein [K04452]
  TFE3 (105816779): transcription factor E3 [K09105]
  MET (105817148): hepatocyte growth factor receptor isoform X1 [K05099; EC 2.7.10.1]
  WNT16 (105817162): protein Wnt-16 isoform X1 [K01558]
  NFKBIZ (105817226): NF-kappa-B inhibitor zeta [K14242]
  MYCN (105817394): N-myc proto-oncogene protein [K09109]
  GADD45G (105817781): growth arrest and DNA damage-inducible protein GADD45 gamma [K04402]
  GADD45A (105817934): growth arrest and DNA damage-inducible protein GADD45 alpha [K04402]
  105817935: LOW QUALITY PROTEIN: integrin beta-7-like [K06590]
  105817995: histone H3.3-like [K11253]
  BMP2K (105818033): BMP-2-inducible protein kinase [K08854; EC 2.7.11.1]
  SP1 (105818043): transcription factor Sp1 isoform X1 [K04684]
  CCNT1 (105818086): cyclin-T1 [K15188]
  SS18L1 (105818548): calcium-responsive transactivator isoform X1 [K15623]
  CEBPB (105818634): CCAAT/enhancer-binding protein beta [K10048]
  ZEB1 (105818800): zinc finger E-box-binding homeobox 1 [K09299]
  PPARG (105819019): peroxisome proliferator-activated receptor gamma [K08530]
  NFKB1 (105819191): nuclear factor NF-kappa-B p105 subunit isoform X1 [K02580]
  KMT2A (105819233): histone-lysine N-methyltransferase 2A [K09186; EC 2.1.1.354]
  TP53 (105819395): cellular tumor antigen p53 [K04451]
  MITF (105819508): microphthalmia-associated transcription factor isoform X1 [K09455]
  ETV6 (105819521): transcription factor ETV6 isoform X1 [K03211]
  CDKN1B (105819524): cyclin-dependent kinase inhibitor 1B [K06624]
  PLAT (105819695): tissue-type plasminogen activator [K01343; EC 3.4.21.68]
  FUT8 (105819734): alpha-(1,6)-fucosyltransferase [K00717; EC 2.4.1.68]
  PAX5 (105819760): paired box protein Pax-5 isoform X1 [K09383]
  SIX1 (105819774): homeobox protein SIX1 isoform X1 [K15614]
  SIX4 (105819819): homeobox protein SIX4 isoform X1 [K15615]
  MAX (105819899): protein max isoform X1 [K04453]
  ASPSCR1 (105820012): tether containing UBX domain for GLUT4 isoform X1 [K15627]
  JUP (105820262): junction plakoglobin [K10056]
  PAX8 (105820328): paired box protein Pax-8 isoform X1 [K09293]
  105820882: histone H3.3-like [K11253]
  JMJD1C (105820929): probable JmjC domain-containing histone demethylation protein 2C isoform X1 [K11449; EC 1.14.11.-]
  DUSP6 (105820959): dual specificity protein phosphatase 6 [K21946; EC 3.1.3.16, 3.1.3.48]
  CSF2 (105821018): granulocyte-macrophage colony-stimulating factor [K05427]
  ELK4 (105821206): ETS domain-containing protein Elk-4 [K04376]
  SLC45A3 (105821207): solute carrier family 45 member 3 [K15379]
  CSF1R (105821583): macrophage colony-stimulating factor 1 receptor [K05090; EC 2.7.10.1]
  RXRB (105821673): retinoic acid receptor RXR-beta isoform X1 [K08525]
  BAK1 (105821684): bcl-2 homologous antagonist/killer isoform X1 [K14021]
  105821782: high affinity immunoglobulin gamma Fc receptor I [K06498]
  NTRK1 (105821881): high affinity nerve growth factor receptor isoform X1 [K03176; EC 2.7.10.1]
  PRCC (105821883): proline-rich protein PRCC [K13105]
  105821917: histone H3 [K11253]
  ETV4 (105822134): ETS translocation variant 4 isoform X1 [K15592]
  105822157: stromelysin-2-like [K01394; EC 3.4.24.17]
  ATM (105822182): LOW QUALITY PROTEIN: serine-protein kinase ATM [K04728; EC 2.7.11.1]
  105822245: stromelysin-1-like [K01394; EC 3.4.24.17]
  ZBTB16 (105822267): zinc finger and BTB domain-containing protein 16 [K10055]
  BIRC2 (105822276): baculoviral IAP repeat-containing protein 2 [K16060]
  BIRC3 (105822279): baculoviral IAP repeat-containing protein 3 [K16060]
  IL6 (105822445): interleukin-6 [K05405]
  CCND2 (105822622): G1/S-specific cyclin-D2 [K10151]
  HHEX (105822670): hematopoietically-expressed homeobox protein HHEX [K08024]
  105822769: immunoglobulin heavy chain [K06856]
  CXCL8 (105822820): interleukin-8 [K10030]
  SMAD1 (105822999): mothers against decapentaplegic homolog 1 [K04676]
  BCL2A1 (105823014): bcl-2-related protein A1 [K02162]
  ARNT2 (105823018): aryl hydrocarbon receptor nuclear translocator 2 [K15589]
  105823085: integrin alpha-M-like [K06461]
  NUPR1 (105823099): nuclear protein 1 [K15626]
  FUS (105823163): RNA-binding protein FUS isoform X1 [K13098]
  DDX5 (105823715): probable ATP-dependent RNA helicase DDX5 [K12823; EC 5.6.2.7]
  CD14 (105824036): monocyte differentiation antigen CD14 [K04391]
  RARA (105824217): retinoic acid receptor alpha isoform X1 [K08527]
  TLX1 (105824294): T-cell leukemia homeobox protein 1 isoform X1 [K09340]
  LDB1 (105824343): LIM domain-binding protein 1 isoform X1 [K15617]
  RUNX1 (105824396): runt-related transcription factor 1 [K08367]
  H3F3B (105824715): histone H3.3 [K11253]
  ZBTB17 (105824950): LOW QUALITY PROTEIN: zinc finger and BTB domain-containing protein 17 [K10500]
  NGFR (105825293): tumor necrosis factor receptor superfamily member 16 [K02583]
  EYA1 (105825363): eyes absent homolog 1 isoform X1 [K15616; EC 3.1.3.48]
  PLAU (105825510): urokinase-type plasminogen activator [K01348; EC 3.4.21.73]
  105825941: immunoglobulin heavy chain [K06856]
  NSD2 (105826213): histone-lysine N-methyltransferase NSD2 isoform X1 [K11424; EC 2.1.1.357]
  TRAF1 (105826431): TNF receptor-associated factor 1 [K03172]
  POLK (105826550): DNA polymerase kappa [K03511; EC 2.7.7.7]
  RUNX2 (105826653): runt-related transcription factor 2 isoform X1 [K09278]
  SUPT3H (105826654): transcription initiation protein SPT3 homolog [K11313]
  RXRA (105826705): retinoic acid receptor RXR-alpha [K08524]
  GRIA3 (105826811): glutamate receptor 3 isoform X1 [K05199]
  105826882: paired box protein Pax-7 [K09381]
  MLLT3 (105826993): protein AF-9 [K15187]
  RELA (105827383): transcription factor p65 isoform X1 [K04735]
  MEN1 (105827468): menin isoform X1 [K14970]

Name of this pathway: Transcriptional misregulation in cancer - Propithecus coquereli (Coquerel's sifaka)
KEGG pathway pcoq05202
Class: Human Diseases > Cancer: overview

In tumor cells, genes encoding transcription factors (TFs) are often amplified, deleted, rearranged via chromosomal translocation and inversion, or subjected to point mutations that result in a gain- or loss-of- function. In hematopoietic cancers and solid tumors, the translocations and inversions increase or deregulate transcription of the oncogene. Recurrent chromosome translocations generate novel fusion oncoproteins, which are common in myeloid cancers and soft-tissue sarcomas. The fusion proteins have aberrant transcriptional function compared to their wild-type counterparts. These fusion transcription factors alter expression of target genes, and thereby result in a variety of altered cellular properties that contribute to the tumourigenic process.

Related pathways:
  p53 signaling pathway; Renal cell carcinoma; Prostate cancer; Thyroid cancer; Acute myeloid leukemia
